Organism: Mus musculus (translated from human by orthology)
Evidence: text mining, prediction, high-throughput screens or automatic expansion of pathway diagrams; not curated as such by hand

Text-mined or predicted regulation:
Cdk1 (Cyclin-dependent kinase 1) acts on [this gene product] [NetworKIN; PMID 17570479]
Cdk2 (Cyclin-dependent kinase 2) acts on [this gene product] [NetworKIN; PMID 17570479]
Gsk3b (Glycogen synthase kinase-3 beta) acts on [this gene product] [NetworKIN; PMID 17570479]
Mapk14 (Mitogen-activated protein kinase 14) acts on [this gene product] [NetworKIN; PMID 17570479]
Mapk3 (Mitogen-activated protein kinase 3) acts on [this gene product] [NetworKIN; PMID 17570479]
Bmal1 (Basic helix-loop-helix ARNT-like protein 1) induces transcription of [this gene product] [ExTRI; PMID 21960634]
Transcription factors without a cited paper, each regulates transcription of [this gene product]: Cebpa, E2f1, Ets1, Foxa1, Gata2, Gata3, Hnf4a, Stat1, Tp53 [PAZAR, DoRothEA confidence D]; E2f7, Elk1, Glyr1, Srf [ReMap, DoRothEA confidence D]; Elf5 [HOCOMOCO, ReMap, DoRothEA confidence C]; Elk4, Nr2c2, Zbtb11 [ARACNe-GTEx, ReMap, DoRothEA confidence C]; Etv1 [JASPAR, ReMap, DoRothEA confidence C]; Gabpa [ENCODE-proximal]; Myc [RegNetwork, TRED, DoRothEA confidence D]
Phosphorylation at Ser1331 by Cdk1 [KEA; PMID 17570479]

Target: Kdm5a
Identifier: Q3UXZ9
Protein name: Lysine-specific demethylase 5A